A KEGG organism pathway
Organism: Chlorocebus sabaeus (green monkey) (Eukaryotes > Animals > Mammals > Primates)
Derived from the reference map by orthology, which does not show that the pathway is active here.

Reaction sequence 1
Step 1: N-Acylsphingosine => Galactosylceramide. UDP-alpha-D-galactose + N-Acylsphingosine <=> UDP + Galactosylceramide (R01500, EC 2.4.1.47). Catalysed by ceramide galactosyltransferase: UGT8 (103236153).
Step 2: Galactosylceramide => Sulfatide. 3'-Phosphoadenylyl sulfate + Galactosylceramide <=> Adenosine 3',5'-bisphosphate + Sulfatide (R04017, EC 2.8.2.11). Catalysed by galactosylceramide sulfotransferase: GAL3ST1 (103223169).
Step 3: New starting compound: 1-Alkyl-2-acylglycerol => Galactosyl-1-alkyl-2-acylglycerol. 1-Alkyl-2-acylglycerol + UDP-alpha-D-galactose <=> Galactosyl-1-alkyl-2-acylglycerol + UDP (R10804, EC 2.4.1.47). Catalysed by ceramide galactosyltransferase: UGT8.
Step 4: Galactosyl-1-alkyl-2-acylglycerol => Seminolipid. 3'-Phosphoadenylyl sulfate + Galactosyl-1-alkyl-2-acylglycerol <=> Adenosine 3',5'-bisphosphate + Seminolipid (R10805, EC 2.8.2.11). Catalysed by galactosylceramide sulfotransferase: GAL3ST1.

Further reactions
- 1-(1-Alkenyl)-sn-glycero-3-phosphocholine => sn-Glycero-3-phosphocholine. 1-(1-Alkenyl)-sn-glycero-3-phosphocholine + H2O <=> Aldehyde + sn-Glycero-3-phosphocholine (R02745, EC 3.3.2.2). Catalysed by alkenylglycerophosphocholine hydrolase: TMEM86B (103235296).
- sn-Glycero-3-phosphoethanolamine => 1-(1-Alkenyl)-sn-glycero-3-phosphoethanolamine. 1-(1-Alkenyl)-sn-glycero-3-phosphoethanolamine + H2O <=> Aldehyde + sn-Glycero-3-phosphoethanolamine (R03415, EC 3.3.2.2). Catalysed by alkenylglycerophosphocholine hydrolase: TMEM86B.
- 1-(1-Alkenyl)-sn-glycero-3-phosphoethanolamine => O-1-Alk-1-enyl-2-acyl-sn-glycero-3-phosphoethanolamine. Acyl-CoA + 1-(1-Alkenyl)-sn-glycero-3-phosphoethanolamine <=> CoA + O-1-Alk-1-enyl-2-acyl-sn-glycero-3-phosphoethanolamine (R04413, EC 2.3.1.121). Catalysed by lysophospholipid acyltransferase: LPCAT4 (103245902).
- O-1-Alk-1-enyl-2-acyl-sn-glycero-3-phosphoethanolamine => 1-(1-Alkenyl)-sn-glycero-3-phosphoethanolamine. O-1-Alk-1-enyl-2-acyl-sn-glycero-3-phosphoethanolamine + H2O <=> 1-(1-Alkenyl)-sn-glycero-3-phosphoethanolamine + Carboxylate (R07379, EC 3.1.1.4). Catalysed by secretory phospholipase A2: PLA2G2C (103225460), PLA2G2F (103225462), PLA2G2D (103225463), PLA2G5 (103225465), PLA2G2A (103225466), PLA2G3 (103223182), PLA2G12B (103216014), PLA2G12A (103236105), PLA2G2E (103225968), 103228738, PLA2G1B (103239247); phospholipase B1, membrane-associated: PLB1 (103220573); cytosolic phospholipase A2: PLA2G4B (103246100), PLA2G4A (103230418), PLA2G4F (103245774), PLA2G4D (103245776), PLA2G4E (103245777), PLA2G4C (103235528); calcium-independent phospholipase A2: PLA2G6 (103223308); HRAS-like suppressor 3: PLAAT3 (103233696), PLAAT2 (103233700).
- 1-(1-Alkenyl)-sn-glycero-3-phosphoethanolamine => 1-(1-Alkenyl)-sn-glycerol. 1-(1-Alkenyl)-sn-glycero-3-phosphoethanolamine + H2O <=> 1-(1-Alkenyl)-sn-glycerol + Ethanolamine phosphate (R07380, EC 3.1.4.-). Catalysed by ectonucleotide pyrophosphatase/phosphodiesterase family member 6: ENPP6 (103236608).
- 1-(1-Alkenyl)-sn-glycero-3-phosphoethanolamine => 1-(1-Alkenyl)-sn-glycero-3-phosphate. 1-(1-Alkenyl)-sn-glycero-3-phosphoethanolamine + H2O <=> 1-(1-Alkenyl)-sn-glycero-3-phosphate + Ethanolamine (R07388, EC 3.1.4.39). Catalysed by ectonucleotide pyrophosphatase/phosphodiesterase family member 2: ENPP2 (103237345); lysophospholipase D: GDPD3 (103230520), GDPD1 (103242827).
- O-1-Alk-1-enyl-2-acyl-sn-glycero-3-phosphoethanolamine <=> 1-Alkenyl-2-acylglycerol. O-1-Alk-1-enyl-2-acyl-sn-glycero-3-phosphoethanolamine + CMP <=> 1-Alkenyl-2-acylglycerol + CDP-ethanolamine (R07384, EC 2.7.8.1). Catalysed by ethanolaminephosphotransferase: SELENOI (103220638); choline/ethanolamine phosphotransferase: CEPT1 (103224236).
- O-1-Alk-1-enyl-2-acyl-sn-glycero-3-phosphoethanolamine => 2-Acyl-1-(1-alkenyl)-sn-glycero-3-phosphate. O-1-Alk-1-enyl-2-acyl-sn-glycero-3-phosphoethanolamine + H2O <=> 2-Acyl-1-(1-alkenyl)-sn-glycero-3-phosphate + Ethanolamine (R07385, EC 3.1.4.4). Catalysed by phospholipase D1/2: PLD1 (103221251), PLD2 (103242204); phospholipase D3/4: PLD3 (103234700), family, PLD4 (103229788).
- 1-Alkyl-2-acetyl-sn-glycerol => 2-Acetyl-1-alkyl-sn-glycero-3-phosphocholine. CDP-choline + 1-Alkyl-2-acetyl-sn-glycerol <=> CMP + 2-Acetyl-1-alkyl-sn-glycero-3-phosphocholine (R04321, EC 2.7.8.2). Catalysed by diacylglycerol cholinephosphotransferase: CHPT1 (103238948); choline/ethanolamine phosphotransferase: CEPT1.
- 2-Acetyl-1-alkyl-sn-glycero-3-phosphocholine => 1-Organyl-2-lyso-sn-glycero-3-phosphocholine. 2-Acetyl-1-alkyl-sn-glycero-3-phosphocholine + H2O <=> 1-Organyl-2-lyso-sn-glycero-3-phosphocholine + Acetate (R04452, EC 3.1.1.47). Catalysed by platelet-activating factor acetylhydrolase: PAFAH2 (103225342), PLA2G7 (103221411); platelet-activating factor acetylhydrolase IB subunit alpha: PAFAH1B1 (103242137); platelet-activating factor acetylhydrolase IB subunit beta/gamma: PAFAH1B3 (103234766), PAFAH1B2 (103248549).
- 1-Organyl-2-lyso-sn-glycero-3-phosphocholine => 2-Acetyl-1-alkyl-sn-glycero-3-phosphocholine. Acetyl-CoA + 1-Organyl-2-lyso-sn-glycero-3-phosphocholine <=> CoA + 2-Acetyl-1-alkyl-sn-glycero-3-phosphocholine (R03437, EC 2.3.1.67). Catalysed by lysophosphatidylcholine acyltransferase / lyso-PAF acetyltransferase: 103225898, LPCAT2 (103233009), LPCAT1 (103214933); lysophospholipid acyltransferase: LPCAT4.
- 1-Organyl-2-lyso-sn-glycero-3-phosphocholine => 1-Radyl-2-acyl-sn-glycero-3-phosphocholine. Acyl-CoA + 1-Organyl-2-lyso-sn-glycero-3-phosphocholine <=> CoA + 1-Radyl-2-acyl-sn-glycero-3-phosphocholine (R03438, EC 2.3.1.23). Catalysed by lysophosphatidylcholine acyltransferase / lyso-PAF acetyltransferase: 103225898, LPCAT2, LPCAT1.
- 1-Radyl-2-acyl-sn-glycero-3-phosphocholine => 1-Organyl-2-lyso-sn-glycero-3-phosphocholine. 1-Radyl-2-acyl-sn-glycero-3-phosphocholine + H2O <=> 1-Organyl-2-lyso-sn-glycero-3-phosphocholine + Carboxylate (R07387, EC 3.1.1.4). Catalysed by secretory phospholipase A2: PLA2G2C, PLA2G2F, PLA2G2D, PLA2G5, PLA2G2A, PLA2G3, PLA2G12B, PLA2G12A, PLA2G2E, 103228738, PLA2G1B; phospholipase B1, membrane-associated: PLB1; cytosolic phospholipase A2: PLA2G4B, PLA2G4A, PLA2G4F, PLA2G4D, PLA2G4E, PLA2G4C; calcium-independent phospholipase A2: PLA2G6; HRAS-like suppressor 3: PLAAT3, PLAAT2.
- 2-Acyl-1-alkyl-sn-glycero-3-phosphate => 1-Alkyl-2-acylglycerol. 2-Acyl-1-alkyl-sn-glycero-3-phosphate + H2O <=> 1-Alkyl-2-acylglycerol + Orthophosphate (R04162, EC 3.1.3.4). Catalysed by phospholipid phosphatase: PLPP2 (103233553), PLPP3 (103224742), PLPP1 (103221500).
- 1-Alkyl-2-acylglycerol => 1-Alkyl-2-acylglycerophosphoethanolamine. CDP-ethanolamine + 1-Alkyl-2-acylglycerol <=> CMP + 1-Alkyl-2-acylglycerophosphoethanolamine (R06364, EC 2.7.8.1). Catalysed by ethanolaminephosphotransferase: SELENOI; choline/ethanolamine phosphotransferase: CEPT1.
- 1-Alkyl-2-acylglycerophosphoethanolamine => O-1-Alk-1-enyl-2-acyl-sn-glycero-3-phosphoethanolamine. 1-Alkyl-2-acylglycerophosphoethanolamine + 2 Ferrocytochrome b5 + Oxygen + 2 H+ <=> O-1-Alk-1-enyl-2-acyl-sn-glycero-3-phosphoethanolamine + 2 Ferricytochrome b5 + 2 H2O (R04571, EC 1.14.19.77). Catalysed by plasmanylethanolamine desaturase: PEDS1 (103244462).
- 1-Alkyl-2-acylglycerol => 1-Radyl-2-acyl-sn-glycero-3-phosphocholine. 1-Alkyl-2-acylglycerol + CDP-choline <=> 1-Radyl-2-acyl-sn-glycero-3-phosphocholine + CMP (R07389, EC 2.7.8.2). Catalysed by diacylglycerol cholinephosphotransferase: CHPT1; choline/ethanolamine phosphotransferase: CEPT1.
- Acylglycerone phosphate => O-Alkylglycerone phosphate. Acylglycerone phosphate + Long-chain alcohol <=> O-Alkylglycerone phosphate + Long-chain acid anion (R04311, EC 2.5.1.26). Catalysed by alkyldihydroxyacetonephosphate synthase: AGPS (103217394).

Other genes on the map
- [EC:3.1.4.39]

Name of this pathway: Ether lipid metabolism - Chlorocebus sabaeus (green monkey)
KEGG pathway csab00565
Class: Metabolism > Lipid metabolism

Modules complete in this genome
- Sulfoglycolipids biosynthesis, ceramide/1-alkyl-2-acylglycerol => sulfatide/seminolipid (M00067)
